Organism: Bacteroides eggerthii 1_2_48FAA
Category: Metabolite Pathway / Metabolic
Propagated by homology from SMP0001036

Summary:
Fatty acid oxidation is also known as beta-oxidation. Fatty acids are an important energy source because they are anhydrous and can be reduced. Fatty acids are good sources of energy as they yield more energy than carbohydrates. The fatty acid oxidation pathway degrades fatty acids into acetyl-CoA under anaerobic and aerobic conditions. Enzymes of this pathway can process short and long chain fatty acids. The first step in the pathway is the conversion of acyl-CoA to enoyl-CoA. The pathway continues in a cycle, each turn removing two carbon atoms from the input acyl-CoA to produce acetyl-CoA. Each turn also produces NADH.

Reactions among these elements:
1. Lauroyl-CoA + Hydrogen Ion + an oxidized electron-transfer flavoprotein  => (2E)-Dodecenoyl-CoA + Reduced electron-transfer flavoprotein

Proteins:
3-oxoacyl-[acyl-carrier-protein] synthase 2; Oxidoreductase

Genes in the diagram:
menB, HMPREF1016_02701, HMPREF1016_00845, HMPREF1016_01806

Compounds and other labels in the diagram:
(2E)-Dodecenoyl-CoA; 3-Hydroxydodecanoyl-CoA; 3-Oxododecanoyl-CoA; Acetyl-CoA; Adenosine monophosphate; Adenosine triphosphate; an oxidized electron-transfer flavoprotein ; Coenzyme A; Decanoyl-CoA; Dodecanoic acid; Fatty acid; Hydrogen Ion; Lauroyl-CoA; NAD; NADH; Protein; Reduced electron-transfer flavoprotein; Water

Pathway: Fatty Acid Oxidation (Laurate) (SMP0643819, PW684164)